RNA processing > RNA surveillance > mRNA deadenylation-dependent decay > mRNA deadenylation > CCR4-NOT complex > scaffold component NOT1
Chlamydomonas reinhardtii, MapMan bin assignment (PLAZA 5.0)

Identifier: 16.4.2.1.2.3
Parent bin: RNA processing > RNA surveillance > mRNA deadenylation-dependent decay > mRNA deadenylation > CCR4-NOT complex

Genes assigned to this bin (1):
- CHLRE_14g632950v5 (uncharacterized protein)
